L-homocysteine biosynthesis in Leifsonia shinshuensis

Class: Amino-acid biosynthesis. Proteins placed by automatic annotation (unreviewed entries).

Sub-pathway: L-homocysteine from S-adenosyl-L-homocysteine
Step 1 of 1: adenosylhomocysteinase (EC 3.13.2.1). Genes: ahcY (HNR13_003326, A0A853CXS7)
  S-adenosyl-L-homocysteine + H2O = L-homocysteine + adenosine [RHEA:21708]
